(S)-allantoin degradation in Sphaerisporangium rubeum

Class: Nitrogen metabolism. Proteins placed by automatic annotation (unreviewed entries).

Sub-pathway: (S)-ureidoglycolate from allantoate (aminidohydrolase route)
Step 1 of 1: allantoicase (EC 3.5.3.4). Genes: alc (BJ992_004027, A0A7X0IG38)
  allantoate + H2O = (S)-ureidoglycolate + urea [RHEA:11016]
